Adenosylcobalamin biosynthesis in Naumannella halotolerans

Class: Cofactor biosynthesis. Proteins placed by automatic annotation (unreviewed entries).

Sub-pathway: adenosylcobalamin from cob(II)yrinate a,c-diamide
Step 2 of 7: corrinoid adenosyltransferase (EC 2.5.1.17). Genes: CLV29_1261 (A0A4R7JAH6)
  2 cob(II)alamin + reduced [electron-transfer flavoprotein] + 2 ATP = 2 adenosylcob(III)alamin + 2 triphosphate + oxidized [electron-transfer flavoprotein] + 3 H(+) [RHEA:28671]
  2 cob(II)yrinate a,c diamide + reduced [electron-transfer flavoprotein] + 2 ATP = 2 adenosylcob(III)yrinate a,c-diamide + 2 triphosphate + oxidized [electron-transfer flavoprotein] + 3 H(+) [RHEA:11528]
